Target: Sh2d1a
Organism: Mus musculus (translated from human by orthology)
Evidence: text mining, prediction, high-throughput screens or automatic expansion of pathway diagrams; not curated as such by hand
Identifier: O88890
Protein name: SH2 domain-containing protein 1A

Text-mined or predicted regulation:
1. Cebpb (CCAAT/enhancer-binding protein beta) induces transcription of Sh2d1a [ExTRI; PMID 10880233]
2. Transcription factors without a cited paper, each regulates transcription of Sh2d1a: Ep300 [ENCODE-distal]; Myb, Relb [ReMap, DoRothEA confidence D]